A KEGG organism pathway
Organism: Candidatus Midichloria mitochondrii (Prokaryotes > Bacteria > Alphaproteobacteria > Midichloria)
Genes are placed on KEGG's reference pathway by orthology. The organism may not use every step.

Genes:
recJ (midi_00921): single-stranded-DNA-specific exonuclease RecJ [K07462; EC 3.1.-.-]
midi_00535: single-strand DNA-binding protein [K03111]
midi_01165: recombination protein F [K03629]
recO (midi_00320): DNA repair protein RecO [K03584]
recR (midi_00135): recombinational DNA repair protein [K06187]
recA (midi_00249): recombinase A [K03553]
ruvA (midi_00068): holliday junction DNA helicase [K03550]
midi_01248: holliday junction DNA helicase B [K03551; EC 5.6.2.4]
ruvC (midi_00221): crossover junction endodeoxyribonuclease RuvC [K01159; EC 3.1.21.10]
recG (midi_00570): ATP-dependent DNA helicase RecG [K03655; EC 5.6.2.4]
dnaE (midi_00357): DNA polymerase III, alpha subunit [K02337; EC 2.7.7.7]
dnaN (midi_01164): DNA polymerase III, beta subunit [K02338; EC 2.7.7.7]
dnaX (midi_00879): DNA polymerase III, gamma/tau subunits [K02343; EC 2.7.7.7]
holA (midi_00156): DNA polymerase III subunit delta [K02340; EC 2.7.7.7]
dnaQ (midi_01006): DNA polymerase III, epsilon subunit [K02342; EC 2.7.7.7]
holC (midi_00640): DNA polymerase III subunit chi [K02339; EC 2.7.7.7]
midi_00227: putative primosomal assembly protein priA [K04066; EC 5.6.2.4]

The pathway described above: Homologous recombination - Candidatus Midichloria mitochondrii
KEGG pathway mmn03440
Class: Genetic Information Processing > Replication and repair
